AGORA2 Paeniclostridium sordellii SSCC37615, a genome-scale metabolic model of Paeniclostridium sordellii SSCC37615: subsystems with one or two reactions
Reactions are grouped by the subsystem they have in other AGORA2 strains.

Benzoate degradation
- CoA + 3-Oxoadipyl-CoA → Acetyl-CoA + Succinyl-CoA in the cytoplasm. 3-oxoadipyl-CoA thiolase (EC 2.3.1.174), no gene assigned.

Tyrosine metabolism
- 5-Carboxy-2-oxohept-3-enedioate + H+ → 2-Hydroxyhepta-2-4-dienedioate + CO2 in the cytoplasm. 5 carboxy 2 oxohept 3 enedioate decarboxylation (EC 4.1.1.68), encoded by Paeniclostridium_sordellii_SSCC37615__.RAST.CDS.1003.
- 2-Oxoglutarate + L-tyrosine ⇌ 3-(4-hydroxyphenyl)pyruvate + L-glutamate in the cytoplasm. Tyrosine Transaminase (EC 2.6.1.1, 2.6.1.5, 2.6.1.57, 2.6.1.9), encoded by Paeniclostridium_sordellii_SSCC37615__.RAST.CDS.2217 or Paeniclostridium_sordellii_SSCC37615__.RAST.CDS.100 or Paeniclostridium_sordellii_SSCC37615__.RAST.CDS.2792 or Paeniclostridium_sordellii_SSCC37615__.RAST.CDS.2402 or Paeniclostridium_sordellii_SSCC37615__.RAST.CDS.1661 or Paeniclostridium_sordellii_SSCC37615__.RAST.CDS.348 or Paeniclostridium_sordellii_SSCC37615__.RAST.CDS.1958 or Paeniclostridium_sordellii_SSCC37615__.RAST.CDS.2038 or Paeniclostridium_sordellii_SSCC37615__.RAST.CDS.3228 or Paeniclostridium_sordellii_SSCC37615__.RAST.CDS.2402.

Pentose and glucuronate interconversions
- L-arabinitol + NADP+ ⇌ L-arabinose + H+ + NADPH in the cytoplasm. L-arabinitol:NADP oxidoreductase (EC 1.1.1.21), encoded by Paeniclostridium_sordellii_SSCC37615__.RAST.CDS.206.
- H2O + 2 NAD+ + UDPglucose ⇌ 3 H+ + 2 NADH + UDP-D-glucuronate in the cytoplasm. UDPglucoseNAD+ oxidoreductase (EC 1.1.1.22), no gene assigned.

Tryptophan metabolism
- 2 Acetyl-CoA ⇌ Acetoacetyl-CoA + CoA in the cytoplasm. Acetyl Coenzyme A C-Acetyltransferase (EC 2.3.1.9), no gene assigned.
- H2O + L-tryptophan → Indole + Ammonium + Pyruvate in the cytoplasm. Tryptophanase (L-tryptophan) irreversible, encoded by Paeniclostridium_sordellii_SSCC37615__.RAST.CDS.401.

Fatty acid oxidation
- acyl carrier protein + Acetyl-CoA ⇌ Acetyl-ACP + CoA in the cytoplasm. Acetyl Coenzyme A Acp Transacylase (EC 2.3.1.38), encoded by Paeniclostridium_sordellii_SSCC37615__.RAST.CDS.2479 and Paeniclostridium_sordellii_SSCC37615__.RAST.CDS.2474.
- acyl carrier protein + Malonyl-CoA ⇌ CoA + Malonyl-[acyl-carrier protein] in the cytoplasm. Malonyl Coenzyme A-Acp Transacylase (EC 2.3.1.85), encoded by Paeniclostridium_sordellii_SSCC37615__.RAST.CDS.2477.

Glutathione metabolism
- L-cysteinylglycine + H2O → L-cysteine + Glycine in the cytoplasm. Alanyl Aminopeptidase (Cys-Gly) (EC 3.4.11.1, 3.4.11.2, 3.4.11.23, 3.4.13.-, 3.4.13.18), encoded by Paeniclostridium_sordellii_SSCC37615__.RAST.CDS.848 or Paeniclostridium_sordellii_SSCC37615__.RAST.CDS.51 or Paeniclostridium_sordellii_SSCC37615__.RAST.CDS.2426 or Paeniclostridium_sordellii_SSCC37615__.RAST.CDS.304 or Paeniclostridium_sordellii_SSCC37615__.RAST.CDS.1689 or Paeniclostridium_sordellii_SSCC37615__.RAST.CDS.2920 or Paeniclostridium_sordellii_SSCC37615__.RAST.CDS.1404.
- L-cysteinylglycine + L-glutamate → Reduced glutathione + H2O in the cytoplasm. Gamma-glutamyltransferase (EC 2.3.2.2), no gene assigned.

Sulfur metabolism
- 3 Oxidized ferredoxin + 3 H2O + Hydrogen sulfide ⇌ 3 Reduced ferredoxin + 2 H+ + Sulfite in the cytoplasm. Sulfite reductase (ferredoxin) (EC 1.8.7.1), encoded by Paeniclostridium_sordellii_SSCC37615__.RAST.CDS.1772.
- H+ + NADPH + Oxidized thioredoxin ⇌ NADP+ + Reduced thioredoxin in the cytoplasm. Thioredoxin reductase (EC 1.8.1.9), encoded by Paeniclostridium_sordellii_SSCC37615__.RAST.CDS.2111 or Paeniclostridium_sordellii_SSCC37615__.RAST.CDS.2374 or Paeniclostridium_sordellii_SSCC37615__.RAST.CDS.2822.

tRNA Charging
- L-Glutamyl-tRNA(Glu) + H+ + NADPH → L-Glutamate 1-semialdehyde + NADP+ + tRNA (Glu) in the cytoplasm. glutamyl-tRNA reductase (EC 1.2.1.70), encoded by Paeniclostridium_sordellii_SSCC37615__.RAST.CDS.20.
- ATP + L-glutamate + tRNA (Glu) → AMP + L-Glutamyl-tRNA(Glu) + Diphosphate in the cytoplasm. Glutamyl-tRNA synthetase (EC 6.1.1.17), encoded by Paeniclostridium_sordellii_SSCC37615__.RAST.CDS.1907.

Tetrahydrobiopterin metabolism
- GTP + H2O → 7,8-dihydroneopterin 3-triphosphate(4-) + Formate + H+ in the cytoplasm. GTP Cyclohydrolase I (EC 3.5.4.16), encoded by Paeniclostridium_sordellii_SSCC37615__.RAST.CDS.925.

Miscellaneous
- CO2 + H2O ⇌ H+ + Bicarbonate in the cytoplasm. Carboxylic Acid Dissociation (EC 4.2.1.1), encoded by Paeniclostridium_sordellii_SSCC37615__.RAST.CDS.3087.

Naphthalene degradation
- 2-Methylnaphthalene + Fumarate → Naphthyl-2-methyl-succinic acid in the cytoplasm. Spore photoproduct lyase (EC 4.1.99.-), encoded by Paeniclostridium_sordellii_SSCC37615__.RAST.CDS.671.

Unassigned
- H+ + Oxaloacetate → CO2 + Pyruvate in the cytoplasm. Oxaloacetate Decarboxylase (EC 1.1.1.38, 1.1.1.40, 4.1.1.-, 4.1.1.3), encoded by Paeniclostridium_sordellii_SSCC37615__.RAST.CDS.2121 or Paeniclostridium_sordellii_SSCC37615__.RAST.CDS.2118 or Paeniclostridium_sordellii_SSCC37615__.RAST.CDS.880.

Oxidative phosphorylation
- H2O + Diphosphate → H+ + 2 phosphate in the cytoplasm. Inorganic Diphosphatase (EC 3.6.1.1), encoded by Paeniclostridium_sordellii_SSCC37615__.RAST.CDS.2984.

Lipoate metabolism
- ATP + Lipoate ⇌ lipoyl-AMP(1-) + Diphosphate in the cytoplasm. RE1944 (EC 2.3.1.65), encoded by Paeniclostridium_sordellii_SSCC37615__.RAST.CDS.2894.

Biosynthesis of siderophore group nonribosomal peptides
- Isochorismate → Pyruvate + Salicylic acid, o-Hydroxybenzoic acid in the cytoplasm. Isochorismate pyruvate-lyase (salicylate-forming) (EC 4.1.99.-), encoded by Paeniclostridium_sordellii_SSCC37615__.RAST.CDS.671.

Selenoamino acid metabolism
- ATP + H2O + Selenide → AMP + phosphate + Selenophosphate in the cytoplasm. Selenophosphate Synthase (EC 2.7.9.3), encoded by Paeniclostridium_sordellii_SSCC37615__.RAST.CDS.156.

ROS detoxification
- 2 H+ + 2 superoxide → Hydrogen peroxide + O2 in the cytoplasm. Superoxide Dismutase (EC 1.15.1.1), encoded by Paeniclostridium_sordellii_SSCC37615__.RAST.CDS.1850 or Paeniclostridium_sordellii_SSCC37615__.RAST.CDS.1818.
- Hydrogen peroxide + Reduced thioredoxin → 2 H2O + Oxidized thioredoxin in the cytoplasm. hydrogen peroxide reductase (thioredoxin) (EC 1.11.1.7), encoded by Paeniclostridium_sordellii_SSCC37615__.RAST.CDS.2112 or Paeniclostridium_sordellii_SSCC37615__.RAST.CDS.2821 or Paeniclostridium_sordellii_SSCC37615__.RAST.CDS.2373.

Nucleotide sugar metabolism
- dTDP-glucose(2-) → dTDP-4-dehydro-6-deoxy-alpha-D-glucose(2-) + H2O in the cytoplasm. DTDPglucose 4, 6-Dehydratase (EC 4.2.1.46), encoded by Paeniclostridium_sordellii_SSCC37615__.RAST.CDS.666.

Others
- H2O + Peptide-L-methionine + Oxidized thioredoxin ⇌ Peptide-L-methionine (R)-S-oxide + Reduced thioredoxin in the cytoplasm. Peptide-methionine thioredoxin-disulfide S-oxidoreductase, encoded by Paeniclostridium_sordellii_SSCC37615__.RAST.CDS.3095.